xylan biosynthesis

Organism: Oryza nivara
Source: OnivaraCyc enzyme list, placed on PMN pathways by enzyme name (computationally predicted pathway/genome database)

Identifier: PWY-5800
Pathway class: Secondary Cell Wall
Linked pathways: UDP-α-D-xylose -> UDP-α-D-xylose biosynthesis
Evidence in the reference record: experimental
References: PMID 17944810

Summary (from the reference record of this pathway):
Xylans are a major group of hemicellulose present in the plant cell wall especially in the secondary cell wall and considered to be the second most abundant biopolymer in the plant kingdom. They consist of an β-(1- 4) linked D-xylosyl back bone partially substituted on C2 or C3 position with α- linked L-arabinose or acetyl esters or 4-O-methyl D-glucuronate or D-glucuronate. The ratio and type of substitution vary from plant to plant and even between cell types with in the same plant. While the primary cell walls of dicot plants have α-D-glucuronate (GlcA) and/or 4-O-methyl-α-D-glucuronate (4-O-Me-GlcA) residues as at O-2 of one out of every 6 to 12 xylosyl residue, the xylans in primary walls of grasses have abundant α-L-arabinofuranosyl side chains attached through (1-3) and (1-2) linkages and have only a small amount of glucuronosyl side chains[PMID 11469588].

Reaction steps:
1. UDP-α-D-xylose + a (1→4)-β-D-xylan => UDP + a (1→4)-β-D-xylan (EC 2.4.2.24; RXN-9104)
   enzyme: alpha-xylosyltransferase, encoded by ONIVA06G16230, ONIVA06G00750, ONIVA05G26760, ONIVA01G29670, ONIVA12G11900, ONIVA12G13480, ONIVA05G01860, ONIVA04G29160, ONIVA04G28120, ONIVA04G26010, ONIVA10G04780, ONIVA10G06120, ONIVA01G18860, ONIVA04G00090, ONIVA03G38380, ONIVA08G03650, ONIVA07G27170, ONIVA07G21300, ONIVA03G14530, ONIVA07G16490, ONIVA07G16520, ONIVA07G16560, ONIVA07G16570, ONIVA07G16580, ONIVA07G16590, ONIVA06G28430, ONIVA01G04190
2. UDP-α-D-glucuronate + a (1→4)-β-D-xylan => a glucuronoxylan + UDP (EC 2.4.1; RXN-9094)
   no enzyme is linked to this step in the database
3. UDP-β-L-arabinopyranose + a (1→4)-β-D-xylan => an arabinoxylan + UDP (EC 2.4.2; RXN-9093)
   no enzyme is linked to this step in the database
   follows step 1

Genes (27): ONIVA06G16230, ONIVA06G00750, ONIVA05G26760, ONIVA01G29670, ONIVA12G11900, ONIVA12G13480, ONIVA05G01860, ONIVA04G29160, ONIVA04G28120, ONIVA04G26010, ONIVA10G04780, ONIVA10G06120, ONIVA01G18860, ONIVA04G00090, ONIVA03G38380, ONIVA08G03650, ONIVA07G27170, ONIVA07G21300, ONIVA03G14530, ONIVA07G16490, ONIVA07G16520, ONIVA07G16560, ONIVA07G16570, ONIVA07G16580, ONIVA07G16590, ONIVA06G28430, ONIVA01G04190
